Protein ubiquitination in Microbotryum intermedium

Class: Protein modification. Proteins placed by automatic annotation (unreviewed entries).

Other members. Genes: BQ2448_768 (A0A238F6A1), BQ2448_2510 (A0A238F6J4), BQ2448_5572 (A0A238F752), BQ2448_285 (A0A238F8G8), BQ2448_634 (A0A238F929), BQ2448_5277 (A0A238F9B9), BQ2448_882 (A0A238F9H3), BQ2448_2998 (A0A238FC49), BQ2448_3150 (A0A238FCK0), BQ2448_4606 (A0A238FDL1), BQ2448_1847 (A0A238FEM3), BQ2448_1112 (A0A238FF12)
